TRNA-queuosine biosynthesis in Azospirillum griseum

Class: tRNA modification. Proteins placed by automatic annotation (unreviewed entries).

Member: preQ1 synthase (EC 1.7.1.13). Genes: queF (EJ903_10440, A0A431VHU8)
  7-aminomethyl-7-carbaguanine + 2 NADP(+) = 7-cyano-7-carbaguanine + 2 NADPH + 3 H(+) [RHEA:13409]
Member: S-adenosylmethionine:tRNA ribosyltransferase-isomerase (EC 2.4.99.17). Genes: queA (EJ903_10450, A0A3S0K555)
  7-aminomethyl-7-carbaguanosine(34) in tRNA + S-adenosyl-L-methionine = epoxyqueuosine(34) in tRNA + adenine + L-methionine + 2 H(+) [RHEA:32155]
Member: epoxyqueuosine reductase (EC 1.17.99.6). Genes: queG (EJ903_10435, A0A3S0K4Q5)
  epoxyqueuosine(34) in tRNA + AH2 = queuosine(34) in tRNA + A + H2O [RHEA:32159]
